Organism: Spirodela polyrhiza
Source: MapMan bin assignment (PLAZA 5.0)

Genes assigned to this bin (9):
Spipo12G0003500 Spipo14G0043500 Spipo18G0010400 Spipo22G0022900 Spipo26G0009000 Spipo2G0119800 Spipo3G0003300 Spipo8G0024500 Spipo8G0043800

MapMan bin: Cell cycle organisation > cytokinesis > endoplasmic reticulum (ER) reorganisation > ER-associated protein (Reticulon)
Identifier: 13.4.5.1
Parent bin: Cell cycle organisation > cytokinesis > endoplasmic reticulum (ER) reorganisation
